# Bacterial secretion system - Acinetobacter portensis
KEGG pathway apot03070
Organism: Acinetobacter portensis (Prokaryotes > Bacteria > other Gammaproteobacteria > Acinetobacter)
The steps and any description are KEGG's general ones. This genome's genes are matched to them by orthology.
Class: Environmental Information Processing > Membrane transport

## Genes
- MZO21_11545: TolC family outer membrane protein [K12340]
- MZO21_04765: GspE/PulE family protein [K02454; EC 7.4.2.8]
- secD (MZO21_10355): protein translocase subunit SecD [K03072]
- secF (MZO21_10360): protein translocase subunit SecF [K03074]
- secE (MZO21_11440): preprotein translocase subunit SecE [K03073]
- secG (MZO21_11225): preprotein translocase subunit SecG [K03075]
- secY (MZO21_01765): preprotein translocase subunit SecY [K03076]
- yajC (MZO21_10350): preprotein translocase subunit YajC [K03210]
- yidC (MZO21_12745): membrane protein insertase YidC [K03217]
- secA (MZO21_10065): preprotein translocase subunit SecA [K03070; EC 7.4.2.8]
- ftsY (MZO21_06825): signal recognition particle-docking protein FtsY [K03110]
- secB (MZO21_02325): protein-export chaperone SecB [K03071]
- ffh (MZO21_03180): signal recognition particle protein [K03106; EC 3.6.5.4]
